Alanine, aspartate and glutamate metabolism - Novosphingobium decolorationis
KEGG pathway ndr00250
Organism: Novosphingobium decolorationis (Prokaryotes > Bacteria > Alphaproteobacteria > Novosphingobium)
Projected from a reference pathway through KEGG orthologs, so not all of it need apply to this organism.
Only part of this genome's gene assignments is listed here.
Class: Metabolism > Amino acid metabolism

Reactions
- Succinate semialdehyde => Succinate. Succinate semialdehyde + NAD+ + H2O <=> Succinate + NADH + H+ (R00713, EC 1.2.1.16). Catalysed by succinate-semialdehyde dehydrogenase / glutarate-semialdehyde dehydrogenase: HT578_07430, HT578_08910, HT578_14775, HT578_15275, HT578_15410, HT578_21505.
- Succinate semialdehyde => Succinate. Succinate semialdehyde + NADP+ + H2O <=> Succinate + NADPH + H+ (R00714, EC 1.2.1.16, 1.2.1.79). Catalysed by succinate-semialdehyde dehydrogenase / glutarate-semialdehyde dehydrogenase: HT578_07430, HT578_08910, HT578_14775, HT578_15275, HT578_15410, HT578_21505.
- L-Glutamate <=> Ammonia + 2-Oxoglutarate. L-Glutamate + NAD+ + H2O <=> 2-Oxoglutarate + Ammonia + NADH + H+ (R00243, EC 1.4.1.2). Catalysed by glutamate dehydrogenase: HT578_07915.
- L-Glutamate <=> Ammonia + 2-Oxoglutarate. L-Glutamate + NADP+ + H2O <=> 2-Oxoglutarate + Ammonia + NADPH + H+ (R00248, EC 1.4.1.13). Catalysed by glutamate synthase (NADPH) large chain: gltB (HT578_12310); glutamate synthase (NADPH) small chain: HT578_12315.
- L-Glutamine + 2-Oxoglutarate => L-Glutamate. 2 L-Glutamate + NADP+ <=> L-Glutamine + 2-Oxoglutarate + NADPH + H+ (R00114, EC 1.4.1.13). Catalysed by glutamate synthase (NADPH) large chain: gltB; glutamate synthase (NADPH) small chain: HT578_12315.
- L-Glutamate => L-Glutamine. ATP + L-Glutamate + Ammonia <=> ADP + Orthophosphate + L-Glutamine (R00253, EC 6.3.1.2). Catalysed by glutamine synthetase: glnA (HT578_11340).
- L-Glutamine => Ammonia + L-Glutamate. L-Glutamine + H2O <=> L-Glutamate + Ammonia (R00256, EC 3.5.1.2, 6.3.5.5). Catalysed by glutaminase: HT578_20840; carbamoyl-phosphate synthase large subunit: carB (HT578_01180), HT578_04910, HT578_20300; carbamoyl-phosphate synthase small subunit: carA (HT578_01170); phosphoribosylformylglycinamidine synthase subunit PurQ / glutaminase: purQ (HT578_20130).
- L-Glutamine => Carbamoyl phosphate. 2 ATP + L-Glutamine + HCO3- + H2O <=> 2 ADP + Orthophosphate + L-Glutamate + Carbamoyl phosphate (R00575, EC 6.3.5.5). Catalysed by carbamoyl-phosphate synthase large subunit: carB, HT578_04910, HT578_20300; carbamoyl-phosphate synthase small subunit: carA.
- L-Glutamine => D-Glucosamine 6-phosphate. L-Glutamine + D-Fructose 6-phosphate <=> L-Glutamate + D-Glucosamine 6-phosphate (R00768, EC 2.6.1.16). Catalysed by glutamine---fructose-6-phosphate transaminase (isomerizing): HT578_01750, glmS (HT578_20140).
- L-Glutamine => 5-Phosphoribosylamine. 5-Phosphoribosylamine + Diphosphate + L-Glutamate <=> L-Glutamine + 5-Phospho-alpha-D-ribose 1-diphosphate + H2O (R01072, EC 2.4.2.14). Catalysed by amidophosphoribosyltransferase: HT578_21010.
- (S)-1-Pyrroline-5-carboxylate <=> L-Glutamate. (S)-1-Pyrroline-5-carboxylate + NAD+ + 2 H2O <=> L-Glutamate + NADH + H+ (R00707, EC 1.2.1.88). Catalysed by RHH-type transcriptional regulator, proline utilization regulon repressor / proline dehydrogenase / delta 1-pyrroline-5-carboxylate dehydrogenase: putA (HT578_05550).
- (S)-1-Pyrroline-5-carboxylate <=> L-Glutamate. (S)-1-Pyrroline-5-carboxylate + NADP+ + 2 H2O <=> L-Glutamate + NADPH + H+ (R00708, EC 1.2.1.88). Catalysed by RHH-type transcriptional regulator, proline utilization regulon repressor / proline dehydrogenase / delta 1-pyrroline-5-carboxylate dehydrogenase: putA.
- Pyruvate => L-Alanine. L-Alanine + NAD+ + H2O <=> Pyruvate + Ammonia + NADH + H+ (R00396, EC 1.4.1.1). Catalysed by alanine dehydrogenase: ald (HT578_15900).
- L-Aspartate <=> Oxaloacetate. L-Aspartate + 2-Oxoglutarate <=> Oxaloacetate + L-Glutamate (R00355, EC 2.6.1.1). Catalysed by aspartate aminotransferase: HT578_15840.
- L-Aspartate => Oxaloacetate. L-Aspartate + H2O + Oxygen <=> Oxaloacetate + Ammonia + Hydrogen peroxide (R00357, EC 1.4.3.16). Catalysed by L-aspartate oxidase: nadB (HT578_16615).
- L-Asparagine => L-Aspartate. L-Asparagine + H2O <=> L-Aspartate + Ammonia (R00485, EC 3.5.1.1). Catalysed by L-asparaginase: HT578_06045.
- L-Aspartate <=> L-Asparagine. ATP + L-Aspartate + L-Glutamine + H2O <=> AMP + Diphosphate + L-Asparagine + L-Glutamate (R00578, EC 6.3.5.4). Catalysed by asparagine synthase (glutamine-hydrolysing): HT578_00780, asnB (HT578_05575).
- L-Aspartate => N6-(1,2-Dicarboxyethyl)-AMP. GTP + IMP + L-Aspartate <=> GDP + Orthophosphate + N6-(1,2-Dicarboxyethyl)-AMP (R01135, EC 6.3.4.4). Catalysed by adenylosuccinate synthase: HT578_05050.
- N6-(1,2-Dicarboxyethyl)-AMP => Fumarate. N6-(1,2-Dicarboxyethyl)-AMP <=> Fumarate + AMP (R01083, EC 4.3.2.2). Catalysed by adenylosuccinate lyase: HT578_21210.
- L-Aspartate => N-Carbamoyl-L-aspartate. Carbamoyl phosphate + L-Aspartate <=> Orthophosphate + N-Carbamoyl-L-aspartate (R01397, EC 2.1.3.2). Catalysed by aspartate carbamoyltransferase catalytic subunit: HT578_05570, HT578_06690.
- L-Aspartate => N-(L-Arginino)succinate. ATP + L-Citrulline + L-Aspartate <=> AMP + Diphosphate + N-(L-Arginino)succinate (R01954, EC 6.3.4.5). Catalysed by argininosuccinate synthase: HT578_06080.
- N-(L-Arginino)succinate => Fumarate. N-(L-Arginino)succinate <=> Fumarate + L-Arginine (R01086, EC 4.3.2.1). Catalysed by argininosuccinate lyase: argH (HT578_11890).
